1737.6 (emmamglass/ProbioticsAndWomensHealth): Aminobenzoate degradation
Organism: Paraclostridium tenue
3 reactions and 5 genes.
The model file names no subsystems; reactions are grouped by the subsystem or pathway that their identifiers have in BiGG, VMH, KEGG or MetaCyc, so a group may be only a fragment of its pathway.
The model names genes by KEGG entries, such as phr:C6569_00880. These are probably homologs, not this organism's own genes.

reaction | equation | compartment | EC | gene rule | PMID
vanillin:NAD oxidoreductase | Vanillin + H2O + NAD ⇌ Vanillate + NADH + 2 H+ | cytosol | 1.2.1.67 | phr:C6569_00880 or pstg:E8M01_18255 | -
Acylamide aminohydrolase | Benzamide + H2O → Benzoate + NH3 | cytosol | 3.5.1.4 | lagg:B0E33_10030 or vei:Veis_0353 | -
4-Hydroxybenzoate Carboxy-Lyase (Phenol-Forming) | 4-Hydroxybenzoate + H+ → Phenol + CO2 | cytosol | 4.1.1.61 | din:Selin_2041 | -

Genes: phr:C6569_00880, pstg:E8M01_18255, lagg:B0E33_10030, vei:Veis_0353, din:Selin_2041